L-isoleucine biosynthesis in Aureicoccus marinus

Class: Amino-acid biosynthesis. Proteins placed by automatic annotation (unreviewed entries).

Sub-pathway: L-isoleucine from 2-oxobutanoate
Step 1 of 4: acetolactate synthase (EC 2.2.1.6). Genes: BST99_03655 (A0A2S7T5S3), BST99_03650 (A0A2S7T9Z8)
  2 pyruvate + H(+) = (2S)-2-acetolactate + CO2 [RHEA:25249]
Step 2 of 4: ketol-acid reductoisomerase (NADP(+)) (EC 1.1.1.86); ketol-acid reductoisomerase [NAD(P)(+)] (EC 1.1.1.383). Genes: ilvC (BST99_03660, A0A2S7T4U6)
  (2R)-2,3-dihydroxy-3-methylbutanoate + NADP(+) = (2S)-2-acetolactate + NADPH + H(+) [RHEA:22068]
  (2R,3R)-2,3-dihydroxy-3-methylpentanoate + NADP(+) = (S)-2-ethyl-2-hydroxy-3-oxobutanoate + NADPH + H(+) [RHEA:13493]
Step 3 of 4: dihydroxy-acid dehydratase (EC 4.2.1.9). Genes: ilvD (BST99_03645, A0A2S7T5Z8)
  (2R,3R)-2,3-dihydroxy-3-methylpentanoate = (S)-3-methyl-2-oxopentanoate + H2O [RHEA:27694]
  (2R)-2,3-dihydroxy-3-methylbutanoate = 3-methyl-2-oxobutanoate + H2O [RHEA:24809]
Step 4 of 4: branched-chain-amino-acid transaminase (EC 2.6.1.42). Genes: BST99_01470 (A0A2S7T4K9)
  L-isoleucine + 2-oxoglutarate = (S)-3-methyl-2-oxopentanoate + L-glutamate [RHEA:24801]
  L-leucine + 2-oxoglutarate = 4-methyl-2-oxopentanoate + L-glutamate [RHEA:18321]
  L-valine + 2-oxoglutarate = 3-methyl-2-oxobutanoate + L-glutamate [RHEA:24813]
